Lipopolysaccharide Biosynthesis / Recycling in Spongiibacter sp. IMCC21906
Subsystem of KBase model GCF_001010805.1, a genome-scale metabolic model of Spongiibacter sp. IMCC21906. It holds 10 reactions.
The model file names no subsystems; reactions are grouped by the subsystem or pathway that their identifiers have in BiGG, VMH, KEGG or MetaCyc, so a group may be only a fragment of its pathway.

- ATP + heptosyl-heptosyl-kdo2-lipidA => ADP + 4 H+ + phospho-heptosyl-heptosyl-kdo2-lipidA in the cytosol. LPS heptose kinase I (LPS core synthesis), no gene assigned.
- ADP-L-glycero-D-manno-heptose + phospho-heptosyl-heptosyl-kdo2-lipidA => ADP + heptosyl-phospho-heptosyl-heptosyl-kdo2-lipidA in the cytosol. heptosyltransferase III (LPS core synthesis), no gene assigned.
- ATP + heptosyl-phospho-heptosyl-heptosyl-kdo2-lipidA => ADP + H+ + phospho-heptosyl-phospho-heptosyl-heptosyl-kdo2-lipidA in the cytosol. LPS heptose kinase II (LPS core synthesis), no gene assigned.
- CMP-KDO + phospho-heptosyl-phospho-heptosyl-heptosyl-kdo2-lipidA => CMP + H+ + kdo-phospho-heptosyl-phospho-heptosyl-heptosyl-kdo2-lipidA in the cytosol. 3-deoxy-D-manno-octulosonic acid transferase III (LPS core biosynthesis), no gene assigned.
- 4 H+ + dTDP-rhamnose + kdo-phospho-heptosyl-phospho-heptosyl-heptosyl-kdo2-lipidA => dTDP + inner core oligosaccharide lipid A in the cytosol. rhamnosyltransferase I (LPS core biosynthesis), no gene assigned.
- UDP-glucose + inner core oligosaccharide lipid A => UDP + 4 H+ + glucosyl-inner core oligosaccharide lipid A in the cytosol. glucosyltransferase I (LPS core synthesis), no gene assigned.
- UDP-glucose + glucosyl-inner core oligosaccharide lipid A => UDP + galactosyl-glucosyl-inner core oligosaccharide lipid A in the cytosol. galactosyltransferase I (LPS core synthesis), no gene assigned.
- UDP-glucose + galactosyl-glucosyl-inner core oligosaccharide lipid A => UDP + glucosyl-galactosyl-glucosyl-inner core oligosaccharide lipid A in the cytosol. glucosyltransferase II (LPS core synthesis), no gene assigned.
- UDP-glucose + glucosyl-galactosyl-glucosyl-inner core oligosaccharide lipid A => UDP + glucosyl-glucosyl-galactosyl-glucosyl-inner core oligosaccharide lipid A in the cytosol. glucosyltransferase III (LPS core synthesis), no gene assigned.
- ADP-L-glycero-D-manno-heptose + glucosyl-glucosyl-galactosyl-glucosyl-inner core oligosaccharide lipid A => ADP + core oligosaccharide lipid A in the cytosol. heptosyltransferase IV (LPS core synthesis), no gene assigned.